A KEGG organism pathway
Organism: Corynebacterium mustelae (Prokaryotes > Bacteria > Actinomycetota > Corynebacterium)
Projected from a reference pathway through KEGG orthologs, so not all of it need apply to this organism.

Genes
nth (CMUST_14725): endonuclease III; DNA-(apurinic or apyrimidinic site) lyase [K10773; EC 3.2.2.-, 4.2.99.18]
ung (CMUST_07290): Uracil-DNA glycosylase [K03648; EC 3.2.2.27]
mutY (CMUST_13275): A/G-specific DNA-adenine glycosylase [K03575; EC 3.2.2.31]
mag (CMUST_00435): DNA-3-methyladenine glycosylase [K03652; EC 3.2.2.21]
mutM (CMUST_10220): DNA-(apurinic or apyrimidinic site) lyase [K10563; EC 3.2.2.23, 4.2.99.18]
nei1 (CMUST_15175): formamidopyrimidine-DNA glycosylase [K10563; EC 3.2.2.23, 4.2.99.18]
CMUST_04850: formamidopyrimidine-DNA glycosylase [K05522; EC 3.2.2.-, 4.2.99.18]
CMUST_12435: hypothetical protein [K01247; EC 3.2.2.21]
tag (CMUST_00480): DNA-3-methyladenine glycosylase I [K01246; EC 3.2.2.20]
CMUST_03285: exodeoxyribonuclease III Xth [K01142; EC 3.1.11.2]
CMUST_02000: exonuclease III [K01142; EC 3.1.11.2]
CMUST_13525: exodeoxyribonuclease III Xth [K01142; EC 3.1.11.2]
polA (CMUST_07350): DNA polymerase I [K02335; EC 2.7.7.7]
ligA (CMUST_06540): DNA ligase, NAD-dependent [K01972; EC 6.5.1.2]

This pathway is Base excision repair - Corynebacterium mustelae.
KEGG pathway cmv03410
Class: Genetic Information Processing > Replication and repair
